MapMan bin: Protein translocation > nucleus > nucleocytoplasmic transport > nuclear pore complex (NPC)
Species: Sorghum bicolor
Database: MapMan bin assignment (PLAZA 5.0)
Identifier: 23.5.1.1
Parent bin: Protein translocation > nucleus > nucleocytoplasmic transport
Child terms with annotated genes: Protein translocation > nucleus > nucleocytoplasmic transport > nuclear pore complex (NPC) > outer ring (11); Protein translocation > nucleus > nucleocytoplasmic transport > nuclear pore complex (NPC) > inner ring (5); Protein translocation > nucleus > nucleocytoplasmic transport > nuclear pore complex (NPC) > linker subcomplex (2); Protein translocation > nucleus > nucleocytoplasmic transport > nuclear pore complex (NPC) > transmembrane ring (2); Protein translocation > nucleus > nucleocytoplasmic transport > nuclear pore complex (NPC) > nuclear basket (6); Protein translocation > nucleus > nucleocytoplasmic transport > nuclear pore complex (NPC) > central subcomplex (7); Protein translocation > nucleus > nucleocytoplasmic transport > nuclear pore complex (NPC) > cytoplasmic filaments (5)

Protein translocation > nucleus > nucleocytoplasmic transport > nuclear pore complex (NPC) > outer ring (11):
LOC8069957 LOC8059807 LOC8054396 LOC110437059 LOC8085973 LOC8058208 LOC8073287 LOC8085268 LOC110429832 LOC8068347 LOC8075564

Protein translocation > nucleus > nucleocytoplasmic transport > nuclear pore complex (NPC) > inner ring (5):
- LOC8056867 (nuclear pore complex protein NUP155)
- LOC8067606 (uncharacterized LOC8067606)
- LOC8071657 (nuclear pore complex protein NUP205)
- LOC8078940 (protein CPR-5)
- LOC8079788 (protein CPR-5)

Protein translocation > nucleus > nucleocytoplasmic transport > nuclear pore complex (NPC) > linker subcomplex (2):
LOC8063938, LOC8082655

Protein translocation > nucleus > nucleocytoplasmic transport > nuclear pore complex (NPC) > transmembrane ring (2):
- LOC8061681 (nuclear pore complex protein GP210)
- LOC8076023 (uncharacterized LOC8076023)

Protein translocation > nucleus > nucleocytoplasmic transport > nuclear pore complex (NPC) > nuclear basket (6):
LOC8057557, LOC8075727, Sobic.K002900, LOC8155668, Sobic.001G063700, LOC8069511

Protein translocation > nucleus > nucleocytoplasmic transport > nuclear pore complex (NPC) > central subcomplex (7):
- LOC110429746 (nuclear pore complex protein NUP98A-like)
- LOC110433043 (nuclear pore complex protein NUP58-like)
- LOC8057307 (nuclear pore complex protein NUP54)
- LOC8060118 (nuclear pore complex protein NUP62)
- LOC8067925 (probable peptidyl-tRNA hydrolase 2)
- LOC8073687 (nuclear pore complex protein NUP98A)
- LOC8080518 (nuclear pore complex protein NUP35)

Protein translocation > nucleus > nucleocytoplasmic transport > nuclear pore complex (NPC) > cytoplasmic filaments (5):
LOC8074468 LOC110433850 LOC8065585 LOC8085294 Sobic.001G454401
